Pathway: Mannose type O-glycan biosynthesis - Maylandia zebra (zebra mbuna)
KEGG pathway mze00515
Organism: Maylandia zebra (zebra mbuna) (Eukaryotes > Animals > Fishes > other Teleostei)
Genes are placed on KEGG's reference pathway by orthology. The organism may not use every step.
Class: Metabolism > Glycan biosynthesis and metabolism

Biosynthesis of mammalian O-mannosyl glycans is initiated by the transfer of mannose from mannose-P-Dol to serine or threonine residue, followed by extensions with N-acetylglucosamine (GlcNAc) and galactose (Gal) to generate core M1, M2 and M3 glycans. Core M1 and M2 glycans can then be further attached by fucose residues, sialic acid terminals and sulfatded glucuroinc acid terminals. Core M3 glycan is involved in the synthesis of alpha-dystroglycan, a heavily glycosylated protein found in muscle and brain tissues. Core M3 glycan contains a tandem repeat of ribitol 5-phosphate (Rbo5P) and -alpha3-GlcA-beta3-Xyl- repeating structures. Defects of genes encoding core glycans and modified core M3 glycans are associated with various congenital diseases, such as muscular dystrophies caused by reduced O-mannosylation of alpha-dystroglycan in skeletal muscles.

O-glycan biosynthesis, mannose type (core M3) (module M00872, complete in this genome):
1. Dolichyl phosphate D-mannose + [Protein]-L-serine => (Man)1 (Ser/Thr)1. Dolichyl phosphate D-mannose + [Protein]-L-serine <=> Dolichyl phosphate + G13027 (R07620, EC 2.4.1.109). Catalysed by dolichyl-phosphate-mannose-protein mannosyltransferase: pomt1 (101469889), pomt2 (101479092).
2. (Man)1 (Ser/Thr)1 => (GlcNAc)1 (Man)1 (Ser/Thr)1. UDP-N-acetyl-D-glucosamine + G13027 <=> UDP + G13087 (R11407, EC 2.4.1.312). Catalysed by protein O-mannose beta-1,4-N-acetylglucosaminyltransferase: pomgnt2 (101467114).
3. (GlcNAc)1 (Man)1 (Ser/Thr)1 => O-mannose core M3. G13087 + UDP-N-acetyl-D-galactosamine <=> O-mannose core M3 + UDP (R12292, EC 2.4.1.313). Catalysed by beta-1,3-N-acetylgalactosaminyltransferase 2: b3galnt2 (101477300).
4. O-mannose core M3 => Phospho-core M3. O-mannose core M3 + ATP <=> Phospho-core M3 + ADP (R12293, EC 2.7.1.183). Catalysed by glycoprotein-mannosyl O6-kinase: pomk (101481202).
5. New starting compound: CTP + D-Ribitol 5-phosphate => CDP-ribitol. CTP + D-Ribitol 5-phosphate <=> Diphosphate + CDP-ribitol (R02921, EC 2.7.7.40). Catalysed by D-ribitol-5-phosphate cytidylyltransferase: crppa (101469765).
6. CDP-ribitol + Phospho-core M3 => (GalNAc)1 (GlcNAc)1 (Man)1 (Rib-ol)1 (P)2 (Ser/Thr)1. Phospho-core M3 + CDP-ribitol <=> G13093 + CMP (R12294, EC 2.7.8.-). Catalysed by fukutin: fktn (101477578).
7. (GalNAc)1 (GlcNAc)1 (Man)1 (Rib-ol)1 (P)2 (Ser/Thr)1 => (GalNAc)1 (GlcNAc)1 (Man)1 (Rib-ol)2 (P)3 (Ser/Thr)1. G13093 + CDP-ribitol <=> G13094 + CMP (R12295, EC 2.7.8.-). Catalysed by fukutin-related protein: fkrp (101473184).
8. (GalNAc)1 (GlcNAc)1 (Man)1 (Rib-ol)2 (P)3 (Ser/Thr)1 => (GalNAc)1 (GlcNAc)1 (Man)1 (Rib-ol)2 (Xyl)1 (P)3 (Ser/Thr)1. UDP-D-xylose + G13094 <=> UDP + G13095 (R12244, EC 2.4.2.61). Catalysed by alpha-dystroglycan beta1,4-xylosyltransferase: rxylt1 (101485151).
9. (GalNAc)1 (GlcNAc)1 (Man)1 (Rib-ol)2 (Xyl)1 (P)3 (Ser/Thr)1 => (GalNAc)1 (GlcA)1 (GlcNAc)1 (Man)1 (Rib-ol)2 (Xyl)1 (P)3 (Ser/Thr)1. G13095 + UDP-D-glucuronate <=> G13096 + UDP (R12296, EC 2.4.1.-). Catalysed by beta-1,4-glucuronyltransferase 1: b4gat1 (101481909).
10. (GalNAc)1 (GlcA)1 (GlcNAc)1 (Man)1 (Rib-ol)2 (Xyl)1 (P)3 (Ser/Thr)1 => (GalNAc)1 (GlcA)1 (GlcNAc)1 (Man)1 (Rib-ol)2 (Xyl)2 (P)3 (Ser/Thr)1. G13096 + UDP-D-xylose <=> G13097 + UDP (R12297, EC 2.4.2.-). Catalysed by glycosyltransferase-like protein LARGE: large1 (101478156), large2 (101480254).
11. (GalNAc)1 (GlcA)1 (GlcNAc)1 (Man)1 (Rib-ol)2 (Xyl)2 (P)3 (Ser/Thr)1 => (GalNAc)1 (GlcA)2 (GlcNAc)1 (Man)1 (Rib-ol)2 (Xyl)2 (P)3 (Ser/Thr)1. G13097 + UDP-D-glucuronate <=> G13098 + UDP (R12298, EC 2.4.1.-). Catalysed by glycosyltransferase-like protein LARGE: large1, large2.

Further reactions:
* (Man)1 (Ser/Thr)1 => (GlcNAc)1 (Man)1 (Ser/Thr)1. UDP-N-acetyl-D-glucosamine + G13027 <=> UDP + G13026 (R07619, EC 2.4.1.-). Catalysed by beta-1,2-N-acetylglucosaminyltransferase: pomgnt1 (101465147).
* (GlcNAc)1 (Man)1 (Ser/Thr)1 => (GlcNAc)2 (Man)1 (Ser/Thr)1. UDP-N-acetyl-D-glucosamine + G13026 <=> UDP + G13028 (R07621, EC 2.4.1.-). Catalysed by mannosyl alpha-1,6-glycoprotein beta-1,6-N-acetyl-glucosaminyltransferase, isozyme B: 101479752, mgat5b (101480711).

Other genes on the map:
* b3gat1b (101481864): galactosylgalactosylxylosylprotein 3-beta-glucuronosyltransferase 1 isoform X1 [K00735; EC 2.4.1.135]
* 101487321: galactosylgalactosylxylosylprotein 3-beta-glucuronosyltransferase 1 isoform X1 [K00735; EC 2.4.1.135]
* st3gal3b (101484929): CMP-N-acetylneuraminate-beta-1,4-galactoside alpha-2,3-sialyltransferase isoform X1 [K00781; EC 2.4.3.6]
* fut9a (101475990): alpha-(1,3)-fucosyltransferase 9 [K03663; EC 2.4.1.152]
* 101486177: galactoside alpha-1,3-fucosyltransferase 4 [K07632; EC 2.4.1.-]
* b4galt1l (101472320): beta-1,4-galactosyltransferase 1 [K07966; EC 2.4.1.22, 2.4.1.90, 2.4.1.38, 2.4.1.-]
* 101486761: beta-1,4-galactosyltransferase 1 [K07966; EC 2.4.1.22, 2.4.1.90, 2.4.1.38, 2.4.1.-]
* b4galt2 (101464552): beta-1,4-galactosyltransferase 2 [K07967; EC 2.4.1.22, 2.4.1.90, 2.4.1.38, 2.4.1.-]
* 112429855: beta-1,4-galactosyltransferase 2-like [K07967; EC 2.4.1.22, 2.4.1.90, 2.4.1.38, 2.4.1.-]
* 112432595: beta-1,4-galactosyltransferase 2-like [K07967; EC 2.4.1.22, 2.4.1.90, 2.4.1.38, 2.4.1.-]
* b4galt3 (101466647): beta-1,4-galactosyltransferase 3 isoform X2 [K07968; EC 2.4.1.90, 2.4.1.38, 2.4.1.-]
* si:dkey-199f5.8 (101482004): beta-1,4-galactosyltransferase 3 [K07968; EC 2.4.1.90, 2.4.1.38, 2.4.1.-]
* 143419452: beta-1,4-galactosyltransferase 3 [K07968; EC 2.4.1.90, 2.4.1.38, 2.4.1.-]
* chst10 (101476610): carbohydrate 3-sulfotransferase 10 [K09674; EC 2.8.2.-]
* b3gat2 (101484521): galactosylgalactosylxylosylprotein 3-beta-glucuronosyltransferase 2 [K10157; EC 2.4.1.135]

Modules complete in this genome:
* O-glycan biosynthesis, mannose type (core M3) (M00872)
